GDP-L-fucose biosynthesis via de novo pathway in Gracilimonas mengyeensis

Class: Nucleotide-sugar biosynthesis. Proteins placed by automatic annotation (unreviewed entries).

Sub-pathway: GDP-L-fucose from GDP-alpha-D-mannose
Step 2 of 2: GDP-L-fucose synthase (EC 1.1.1.271). Genes: fcl (SAMN06265219_12143, A0A521FKT5)
  GDP-beta-L-fucose + NADP(+) = GDP-4-dehydro-alpha-D-rhamnose + NADPH + H(+) [RHEA:18885]
